Nitrate reduction (assimilation) in Halalkalibacter hemicellulosilyticusJCM 9152

Class: Nitrogen metabolism. Proteins placed by automatic annotation (unreviewed entries).

Other members. Genes: JCM9152_218 (W4QA03)
